L-isoleucine biosynthesis in Mucilaginibacter aquatilis

Class: Amino-acid biosynthesis. Proteins placed by automatic annotation (unreviewed entries).

Sub-pathway: 2-oxobutanoate from L-threonine
Step 1 of 1: threonine ammonia-lyase (EC 4.3.1.19). Genes: ilvA (GO816_03375, A0A6I4I7X4)
  L-threonine = 2-oxobutanoate + NH4(+) [RHEA:22108]

Sub-pathway: L-isoleucine from 2-oxobutanoate
Step 1 of 4: acetolactate synthase (EC 2.2.1.6). Genes: ilvN (GO816_03335, A0A6I4I4Y9), ilvB (GO816_03330, A0A6I4I9K9)
  2 pyruvate + H(+) = (2S)-2-acetolactate + CO2 [RHEA:25249]
Step 3 of 4: dihydroxy-acid dehydratase (EC 4.2.1.9). Genes: ilvD (GO816_03325, A0A6I4I7V9)
  (2R)-2,3-dihydroxy-3-methylbutanoate = 3-methyl-2-oxobutanoate + H2O [RHEA:24809]
  (2R,3R)-2,3-dihydroxy-3-methylpentanoate = (S)-3-methyl-2-oxopentanoate + H2O [RHEA:27694]
Step 4 of 4: branched-chain-amino-acid transaminase (EC 2.6.1.42). Genes: GO816_03940 (A0A6I4I8C6)
  L-valine + 2-oxoglutarate = 3-methyl-2-oxobutanoate + L-glutamate [RHEA:24813]
  L-isoleucine + 2-oxoglutarate = (S)-3-methyl-2-oxopentanoate + L-glutamate [RHEA:24801]
  L-leucine + 2-oxoglutarate = 4-methyl-2-oxopentanoate + L-glutamate [RHEA:18321]

Not placed at a step:
Other members. Genes: ilvC (GO816_03345, A0A6I4I4U9)
